LPS lipid A biosynthesis in Flavobacterium fluviale

Class: Bacterial outer membrane biogenesis. Proteins placed by automatic annotation (unreviewed entries).

Member: UDP-3-O-(3-hydroxymyristoyl)glucosamine N-acyltransferase (EC 2.3.1.191). Genes: lpxD (HYN86_11875, A0A344LTK9), lpxD (HYN86_14825, A0A344LV58)
  a UDP-3-O-[(3R)-3-hydroxyacyl]-alpha-D-glucosamine + a (3R)-hydroxyacyl-[ACP] = a UDP-2-N,3-O-bis[(3R)-3-hydroxyacyl]-alpha-D-glucosamine + holo-[ACP] + H(+) [RHEA:53836]
